acyl carrier protein metabolism

Organism: Nelumbo nucifera
Source: SacredlotusCyc enzyme list, placed on PMN pathways by enzyme name (computationally predicted pathway/genome database)

Reactions in order:
1. all holo-acyl carrier proteins + H2O => 4'-phosphopantetheine + all apo-acyl carrier proteins + H+ (EC 3.1.4.14; 3.1.4.14-RXN)
   no enzyme is linked to this step in the database
   follows step 2
2. all apo-acyl carrier proteins + coenzyme A => adenosine 3',5'-bisphosphate + all holo-acyl carrier proteins + H+ (EC 2.7.8.7; HOLO-ACP-SYNTH-RXN)
   enzyme: holo-[acyl-carrier-protein] synthase, encoded by LOC104594263, LOC104591580, LOC104604115

Genes (3): LOC104594263, LOC104591580, LOC104604115

Identifier: PWY-6012
Synonyms: [acp] metabolism; ACP metabolism
Pathway class: Protein Modification
Evidence in the reference record: experimental

Summary (from the reference record of this pathway):
All polyketide synthases, fatty-acid synthases and non-ribosomal peptide synthases require post-translational modification of their constituent acyl-carrier-protein (ACP) domains to become catalytically active. The inactive apo-proteins are converted into their active holo-forms by transfer of the 4'-phosphopantetheine moiety of coenzyme A to the side chain hydroxy group of a conserved serine residue in each ACP domain. The human 4'-phosphopantetheinyl transferase enzyme can activate both the ACP domain of the human cytosolic multifunctional fatty acid synthase and that associated with human mitochondria as well as peptidyl-carrier and acyl-carrier proteins from prokaryotes [PMID 12815048]. In yeast, on the other hand, three different enzymes catalyze the activation of different ACP proteins. Removal of the 4-phosphopantetheinyl moiety from holo-ACP is carried out by EC 3.1.4.14, acyl carrier protein phosphodiesterase. The enzyme from E. coli has been characterized, and found not to be essential for growth. Its physiological role of is unknown [PMID 16107329].
